Organism: Rattus norvegicus (translated from human by orthology)
Modification: phosphorylation
Evidence: text mining, prediction, high-throughput screens or automatic expansion of pathway diagrams; not curated as such by hand; the effect may be indirect

Proteins and sites reported downstream:
- Abcf1: Ser105 [KEA; PMID 17570479]
- Afdn: Ser1114 [KEA; PMID 17570479]
- Aqp2: Ser256 [Reactome]
- Bckdk: Ser31 [KEA; PMID 17570479]
- C5ar1: Ser334 [KEA; PMID 17570479]
- Camkk1: Thr108 [KEA; PMID 17570479]
- Cbx3: Ser93 [KEA; PMID 17570479]
- Cdc42ep1: Ser121 [KEA; PMID 17570479]
- Crip2: Ser104 [KEA; PMID 17570479]
- Ctnna1: Ser657 [KEA; PMID 17570479]
- Ctr9: Ser1037 [KEA; PMID 17570479]
- Cul5: Ser730 [KEA; PMID 17570479]
- Cxcr2: Ser352 [KEA; PMID 17570479]
- Fyn: Ser21 [Reactome]
- Golga4: Ser104 [KEA; PMID 17570479]
- Gria4: Ser862 [KEA; PMID 17570479]
- Grin2b: Ser1166 [KEA; PMID 17570479]
- Gtf2f1: Ser385 [KEA; PMID 17570479]
- Kit: Ser961 [KEA; PMID 17570479]
- Lcp1: Ser5 [KEA; PMID 17570479]
- Lhb: Ser86 [KEA; PMID 17570479]
- Lipe: Ser659 [KEA, Reactome; PMID 17570479]; Ser863 [KEA; PMID 17570479]; Ser959 [KEA, Reactome; PMID 17570479]
- Mlxipl: Ser196 [Reactome]
- NP+001094028: Ser231 [KEA; PMID 17570479]
- Nme2: Ser44 [KEA; PMID 17570479]
- Npr1: Ser534 [KEA; PMID 17570479]
- Per2: Ser662 [KEA; PMID 17570479]
- Pfkfb1: Ser33 [Reactome]
- Pla2g4a: Ser729 [KEA; PMID 17570479]
- Plin1: Ser81 [Reactome]
- Ppig: Ser354 [KEA; PMID 17570479]
- Ppp1r1b: Thr34 [Reactome]; Thr75 [Reactome]; Ser102 [Reactome]; Ser137 [Reactome]
- Prkab1: Ser24 [KEA; PMID 17570479]
- Prkce: Ser729 [KEA; PMID 17570479]
- Qdpr: Ser223 [KEA; PMID 17570479]
- Raf1: Ser338 [KEA; PMID 17570479]
- Rap1a: Ser180 [KEA; PMID 17570479]
- Rap1b: Ser180 [KEA; PMID 17570479]
- Rela: Ser276 [REACH, Reactome; PMID 28934360]
- Rgs14: Thr494 [KEA; PMID 17570479]
- Rps6ka1: Ser732 [KEA; PMID 17570479]
- Smad2: Ser464 [KEA; PMID 17570479]
- Smad3: Ser422 [KEA; PMID 17570479]
- Snrnp200: Ser756 [KEA; PMID 17570479]
- Spag9: Ser719 [KEA; PMID 17570479]
- Srrm1: Ser427 [KEA; PMID 17570479]; Ser805 [KEA; PMID 17570479]
- Stambp: Ser48 [KEA; PMID 17570479]
- Thrap3: Ser238 [KEA; PMID 17570479]
- Trim3: Ser7 [KEA; PMID 17570479]
- XP+214614: Ser273 [KEA; PMID 17570479]

Upstream protein: Prkacb